A KEGG organism pathway
Organism: Pseudomonas soli (Prokaryotes > Bacteria > other Gammaproteobacteria > Pseudomonas)
Genes are placed on KEGG's reference pathway by orthology. The organism may not use every step.
Only part of this genome's gene assignments is listed here.

Reactions:
trans-3-Chloro-2-propene-1-ol => trans-3-Chloroallyl aldehyde. trans-3-Chloro-2-propene-1-ol + NAD+ <=> trans-3-Chloroallyl aldehyde + NADH + H+ (R05233, EC 1.1.1.1). Catalysed by alcohol dehydrogenase: O165_008185.
cis-3-Chloro-2-propene-1-ol => cis-3-Chloroallyl aldehyde. cis-3-Chloro-2-propene-1-ol + NAD+ <=> cis-3-Chloroallyl aldehyde + NADH + H+ (R05234, EC 1.1.1.1). Catalysed by alcohol dehydrogenase: O165_008185.

Name of this pathway: Chloroalkane and chloroalkene degradation - Pseudomonas soli
KEGG pathway pmos00625
Class: Metabolism > Xenobiotics biodegradation and metabolism
